L-tryptophan biosynthesis in Komagataella phaffii CBS 7435

Class: Amino-acid biosynthesis. Proteins placed by automatic annotation (unreviewed entries).

Sub-pathway: L-tryptophan from chorismate
Step 4 of 5: indole-3-glycerol-phosphate synthase (EC 4.1.1.48); anthranilate synthase (EC 4.1.3.27). Genes: TRP3 (PP7435_Chr3-0209, F2QUV3)
  1-(2-carboxyphenylamino)-1-deoxy-D-ribulose 5-phosphate + H(+) = (1S,2R)-1-C-(indol-3-yl)glycerol 3-phosphate + CO2 + H2O [RHEA:23476]
  chorismate + L-glutamine = anthranilate + pyruvate + L-glutamate + H(+) [RHEA:21732]
Step 5 of 5: tryptophan synthase (EC 4.2.1.20). Genes: TRP5-1 (PP7435_Chr2-0601, F2QSB0), TRP5-2 (PP7435_Chr3-0567, F2QVU7)
  (1S,2R)-1-C-(indol-3-yl)glycerol 3-phosphate + L-serine = D-glyceraldehyde 3-phosphate + L-tryptophan + H2O [RHEA:10532]

Not placed at a step:
Other members. Genes: TRP1 (PP7435_Chr1-0023, F2QLB6)
